Organism: Bacteroides faecalis. Proteins placed by automatic annotation (unreviewed entries).

Sub-pathway: L-threonine from L-aspartate
Step 1 of 5: aspartate kinase (EC 2.7.2.4). Genes: KGMB02408_31620 (A0A401LXL2)
  L-aspartate + ATP = 4-phospho-L-aspartate + ADP [RHEA:23776]
Step 1 of 5: aspartate kinase (EC 2.7.2.4); homoserine dehydrogenase (EC 1.1.1.3). Genes: thrA (KGMB02408_25470, A0A401LVR2)
  L-aspartate + ATP = 4-phospho-L-aspartate + ADP [RHEA:23776]
  L-homoserine + NAD(+) = L-aspartate 4-semialdehyde + NADH + H(+) [RHEA:15757]
  L-homoserine + NADP(+) = L-aspartate 4-semialdehyde + NADPH + H(+) [RHEA:15761]
Step 2 of 5: aspartate-semialdehyde dehydrogenase (EC 1.2.1.11). Genes: asd (KGMB02408_24530, A0A401LVF3)
  L-aspartate 4-semialdehyde + phosphate + NADP(+) = 4-phospho-L-aspartate + NADPH + H(+) [RHEA:24284]
Step 5 of 5: threonine synthase (EC 4.2.3.1). Genes: KGMB02408_25490 (A0A401LVS0)
  O-phospho-L-homoserine + H2O = L-threonine + phosphate [RHEA:10840]

Pathway: L-threonine biosynthesis (amino-acid biosynthesis) in Bacteroides faecalis.
